Organism: Lactobacillus ultunensis DSM 16047. Proteins placed by automatic annotation (unreviewed entries).

Sub-pathway: L-isoleucine from 2-oxobutanoate
Step 4 of 4: branched-chain-amino-acid transaminase (EC 2.6.1.42). Genes: ilvE (HMPREF0548_0812, C2EMB6)
  L-valine + 2-oxoglutarate = 3-methyl-2-oxobutanoate + L-glutamate [RHEA:24813]
  L-leucine + 2-oxoglutarate = 4-methyl-2-oxopentanoate + L-glutamate [RHEA:18321]
  L-isoleucine + 2-oxoglutarate = (S)-3-methyl-2-oxopentanoate + L-glutamate [RHEA:24801]

Pathway: L-isoleucine biosynthesis (amino-acid biosynthesis) in Lactobacillus ultunensis DSM 16047.
